Organism: Lacibacter sediminis S13-6-22, genome GCF_014168535.1 (Bacteroidota); 2 of 2 orthologous groups of one pathway present.

- AdhE, Succinate-semialdehyde dehydrogenase (COG1012; EC 1.2.1.16): H4075_RS01080 (WP_182803342.1, 691 aa), H4075_RS01510 (WP_182803497.1, 461 aa), H4075_RS06915 (WP_182805384.1, 534 aa), H4075_RS13170 (WP_255460189.1, 517 aa), H4075_RS14095 (WP_182801473.1, 543 aa), H4075_RS16575 (WP_182801943.1, 494 aa), H4075_RS19530 (WP_182802497.1, 530 aa)
  (1) succinate semialdehyde + NADP(+) + H2O = succinate + NADPH + 2 H(+). (2) succinate semialdehyde + NAD(+) + H2O = succinate + NADH + 2 H(+)
- PutA, Proline dehydrogenase (COG0506; EC 1.5.5.2): H4075_RS07440 (WP_220494891.1, 410 aa)
  L-proline + a quinone = (S)-1-pyrroline-5-carboxylate + a quinol + H(+)

Pathway or system: Proline degradation.
